Organism: Colius striatus. Proteins placed by automatic annotation (unreviewed entries).

Member: L-serine-phosphatidylethanolamine phosphatidyltransferase (EC 2.7.8.29). Genes: N325_11750 (A0A091K0J3)
  a 1,2-diacyl-sn-glycero-3-phosphoethanolamine + L-serine = a 1,2-diacyl-sn-glycero-3-phospho-L-serine + ethanolamine [RHEA:27606]
  1-hexadecanoyl-2-(4Z,7Z,10Z,13Z,16Z,19Z-docosahexaenoyl)-sn-glycero-3-phosphoethanolamine + L-serine = 1-hexadecanoyl-2-(4Z,7Z,10Z,13Z,16Z,19Z-docosahexaenoyl)-sn-glycero-3-phosphoserine + ethanolamine [RHEA:41488]
  1-octadecanoyl-2-(4Z,7Z,10Z,13Z,16Z,19Z-docosahexaenoyl)-sn-glycero-3-phosphoethanolamine + L-serine = 1-octadecanoyl-2-(4Z,7Z,10Z,13Z,16Z,19Z-docosahexaenoyl)-sn-glycero-3-phosphoserine + ethanolamine [RHEA:41492]
  1-octadecanoyl-2-(5Z,8Z,11Z,14Z)-eicosatetraenoyl-sn-glycero-3-phosphoethanolamine + L-serine = 1-octadecanoyl-2-(5Z,8Z,11Z,14Z)-eicosatetraenoyl-sn-glycero-3-phosphoserine + ethanolamine [RHEA:41500]
  1-hexadecanoyl-2-(9Z-octadecenoyl)-sn-glycero-3-phosphoethanolamine + L-serine = 1-hexadecanoyl-2-(9Z-octadecenoyl)-sn-glycero-3-phospho-L-serine + ethanolamine [RHEA:41484]
  1-(1Z-octadecenyl)-2-(9Z-octadecenoyl)-sn-glycero-3-phosphoethanolamine + L-serine = 1-(1Z-octadecenyl)-2-(9Z-octadecenoyl)-sn-glycero-3-phospho-L-serine + ethanolamine [RHEA:41600]
  1-(1Z-octadecenyl)-2-(4Z,7Z,10Z,13Z,16Z,19Z-docosahexaenoyl)-sn-glycero-3-phosphoethanolamine + L-serine = 1-(1Z-octadecenyl)-2-(4Z,7Z,10Z,13Z,16Z,19Z-docosahexaenoyl)-sn-glycero-3-phospho-L-serine + ethanolamine [RHEA:41496]
  1-octadecanoyl-2-(9Z-octadecenoyl)-sn-glycero-3-phosphoethanolamine + L-serine = 1-octadecanoyl-2-(9Z-octadecenoyl)-sn-glycero-3-phospho-L-serine + ethanolamine [RHEA:40795]
  1-(1Z-octadecenyl)-2-(5Z,8Z,11Z,14Z- eicosatetraenoyl)-sn-glycero-3-phosphoethanolamine + L-serine = 1-(1Z-octadecenyl)-2-(5Z,8Z,11Z,14Z-eicosatetraenoyl)-sn-glycero-3-phospho-L-serine + ethanolamine [RHEA:41604]
Member: L-serine-phosphatidylethanolamine phosphatidyltransferase (EC 2.7.8.29). Genes: N325_12500 (A0A091JXT2)
  a 1,2-diacyl-sn-glycero-3-phosphoethanolamine + L-serine = a 1,2-diacyl-sn-glycero-3-phospho-L-serine + ethanolamine [RHEA:27606]
  a 1,2-diacyl-sn-glycero-3-phosphocholine + L-serine = a 1,2-diacyl-sn-glycero-3-phospho-L-serine + choline [RHEA:45088]

Pathway: phosphatidylserine biosynthesis (phospholipid metabolism) in Colius striatus.
